# Nucleotide metabolism > purines > GMP biosynthesis > AMP deaminase activities > membrane-associated AMP deaminase (FAC1)

Organism: Fragaria vesca
Source: MapMan bin assignment (PLAZA 5.0)

Genes assigned to this bin (5):
- FvH4_4g35720
- FvH4_4g35730
- FvH4_6g11200
- FvH4_4g35780
- FvH4_4g35700

Identifier: 6.1.2.1.1
Parent bin: Nucleotide metabolism > purines > GMP biosynthesis > AMP deaminase activities
